Pathway: Inositol phosphate metabolism - Anopheles darlingi (American malaria mosquito)
KEGG pathway adar00562
Organism: Anopheles darlingi (American malaria mosquito) (Eukaryotes > Animals > Insects > Diptera)
Derived from the reference map by orthology, which does not show that the pathway is active here.
Only part of this genome's gene assignments is listed here.
Class: Metabolism > Carbohydrate metabolism

[Inositol phosphate metabolism, PI=> PIP2 => Ins(1,4,5)P3 => Ins(1,3,4,5)P4 (module M00130, partly present)]
Step 1: 1-Phosphatidyl-D-myo-inositol => 1-Phosphatidyl-1D-myo-inositol 4-phosphate. ATP + 1-Phosphatidyl-D-myo-inositol <=> ADP + 1-Phosphatidyl-1D-myo-inositol 4-phosphate (R03361, EC 2.7.1.67). Catalysed by phosphatidylinositol 4-kinase A: Pi4KIIIalpha (125953384); phosphatidylinositol 4-kinase B: fwd (125955254).
Step 2: 1-Phosphatidyl-1D-myo-inositol 4-phosphate => 1-Phosphatidyl-D-myo-inositol 4,5-bisphosphate. ATP + 1-Phosphatidyl-1D-myo-inositol 4-phosphate <=> ADP + 1-Phosphatidyl-D-myo-inositol 4,5-bisphosphate (R03469, EC 2.7.1.68). Catalysed by 1-phosphatidylinositol-4-phosphate 5-kinase: PIP5K59B (125949805).
Step 3: 1-Phosphatidyl-D-myo-inositol 4,5-bisphosphate => D-myo-Inositol 1,4,5-trisphosphate. 1-Phosphatidyl-D-myo-inositol 4,5-bisphosphate + H2O <=> D-myo-Inositol 1,4,5-trisphosphate + 1,2-Diacyl-sn-glycerol (R03435, EC 3.1.4.11). Catalysed by phosphatidylinositol phospholipase C, gamma-1: sl (125955892); phosphatidylinositol phospholipase C, epsilon: 125951450.
Step 4: D-myo-Inositol 1,4,5-trisphosphate => 1D-myo-Inositol 1,3,4,5-tetrakisphosphate. Reaction R03433.

[Inositol phosphate metabolism, Ins(1,3,4,5)P4 => Ins(1,3,4)P3 => myo-inositol (module M00131, partly present)]
Step 1: 1D-myo-Inositol 1,3,4,5-tetrakisphosphate => 1D-myo-Inositol 1,3,4-trisphosphate. 1D-myo-Inositol 1,3,4,5-tetrakisphosphate + H2O <=> 1D-myo-Inositol 1,3,4-trisphosphate + Orthophosphate (R03430, EC 3.1.3.56). Catalysed by inositol polyphosphate 5-phosphatase INPP5J/K: 125953756.
Step 2: 1D-myo-Inositol 1,3,4-trisphosphate => D-myo-Inositol 3,4-bisphosphate. 1D-myo-Inositol 1,3,4-trisphosphate + H2O <=> D-myo-Inositol 3,4-bisphosphate + Orthophosphate (R03427, EC 3.1.3.57). Catalysed by inositol polyphosphate 1-phosphatase: Ipp (125956862).
Step 3: D-myo-Inositol 3,4-bisphosphate => 1D-myo-Inositol 3-phosphate. D-myo-Inositol 3,4-bisphosphate + H2O <=> 1D-myo-Inositol 3-phosphate + Orthophosphate (R04372, EC 3.1.3.66). Catalysed by inositol polyphosphate-4-phosphatase: 125954846.
Step 4: 1D-myo-Inositol 3-phosphate => myo-Inositol. Reaction R01187.

[Further reactions]
1D-myo-Inositol 1,3,4,5,6-pentakisphosphate => Phytic acid. Phytic acid + ADP <=> 1D-myo-Inositol 1,3,4,5,6-pentakisphosphate + ATP (R05202, EC 2.7.1.158). Catalysed by inositol-pentakisphosphate 2-kinase: Ipk1 (125960144).
1-Phosphatidyl-D-myo-inositol => Inositol 1-phosphate. 1-Phosphatidyl-D-myo-inositol + H2O <=> Inositol 1-phosphate + 1,2-Diacyl-sn-glycerol (R03332, EC 3.1.4.11). Catalysed by phosphatidylinositol phospholipase C, gamma-1: sl; phosphatidylinositol phospholipase C, epsilon: 125951450.
3-Oxopropanoate => Acetyl-CoA. 3-Oxopropanoate + CoA + NAD+ <=> Acetyl-CoA + CO2 + NADH + H+ (R00705, EC 1.2.1.18, 1.2.1.27). Catalysed by malonate-semialdehyde dehydrogenase (acetylating) / methylmalonate-semialdehyde dehydrogenase: 125949072.
3-Oxopropanoate => Acetyl-CoA. 3-Oxopropanoate + CoA + NADP+ <=> Acetyl-CoA + CO2 + NADPH + H+ (R00706, EC 1.2.1.18). Catalysed by malonate-semialdehyde dehydrogenase (acetylating) / methylmalonate-semialdehyde dehydrogenase: 125949072.
Glycerone phosphate => D-Glyceraldehyde 3-phosphate. D-Glyceraldehyde 3-phosphate <=> Glycerone phosphate (R01015, EC 5.3.1.1). Catalysed by triosephosphate isomerase (TIM): Tpi (125951887).
myo-Inositol => D-Glucuronate. myo-Inositol + Oxygen <=> D-Glucuronate + H2O (R01184, EC 1.13.99.1). Catalysed by inositol oxygenase: 125948921.
myo-Inositol => 1-Phosphatidyl-D-myo-inositol. CDP-diacylglycerol + myo-Inositol <=> CMP + 1-Phosphatidyl-D-myo-inositol (R01802, EC 2.7.8.11). Catalysed by CDP-diacylglycerol--inositol 3-phosphatidyltransferase: Pis (125947877).
1-Phosphatidyl-D-myo-inositol => 1-Phosphatidyl-1D-myo-inositol 3-phosphate. ATP + 1-Phosphatidyl-D-myo-inositol <=> ADP + 1-Phosphatidyl-1D-myo-inositol 3-phosphate (R03362, EC 2.7.1.137, 2.7.1.154). Catalysed by phosphatidylinositol 3-kinase: Pi3K59F (125948764); phosphatidylinositol-4-phosphate 3-kinase: Pi3K68D (125956258).
1-Phosphatidyl-D-myo-inositol 4,5-bisphosphate => 1-Phosphatidyl-1D-myo-inositol 4-phosphate. 1-Phosphatidyl-D-myo-inositol 4,5-bisphosphate + H2O <=> 1-Phosphatidyl-1D-myo-inositol 4-phosphate + Orthophosphate (R04404, EC 3.1.3.36). Catalysed by inositol polyphosphate 5-phosphatase INPP5B/F: Ocrl (125958076); inositol polyphosphate 5-phosphatase INPP5E: INPP5E (125957860); synaptojanin: Synj (125956267).
1-Phosphatidyl-1D-myo-inositol 4-phosphate => 1-Phosphatidyl-1D-myo-inositol 3,4-bisphosphate. ATP + 1-Phosphatidyl-1D-myo-inositol 4-phosphate <=> ADP + 1-Phosphatidyl-1D-myo-inositol 3,4-bisphosphate (R05795, EC 2.7.1.154). Catalysed by phosphatidylinositol-4-phosphate 3-kinase: Pi3K68D.
1-Phosphatidyl-1D-myo-inositol 3,4-bisphosphate => 1-Phosphatidyl-1D-myo-inositol 3-phosphate. 1-Phosphatidyl-1D-myo-inositol 3,4-bisphosphate + H2O <=> 1-Phosphatidyl-1D-myo-inositol 3-phosphate + Orthophosphate (R07299, EC 3.1.3.66). Catalysed by inositol polyphosphate-4-phosphatase: 125954846.
1-Phosphatidyl-1D-myo-inositol 3-phosphate => 1-Phosphatidyl-1D-myo-inositol 3,5-bisphosphate. ATP + 1-Phosphatidyl-1D-myo-inositol 3-phosphate <=> ADP + 1-Phosphatidyl-1D-myo-inositol 3,5-bisphosphate (R05802, EC 2.7.1.150). Catalysed by 1-phosphatidylinositol-3-phosphate 5-kinase: fab1 (125957747).
1-Phosphatidyl-1D-myo-inositol 3,5-bisphosphate => 1-Phosphatidyl-1D-myo-inositol 5-phosphate. 1-Phosphatidyl-1D-myo-inositol 3,5-bisphosphate + H2O <=> 1-Phosphatidyl-1D-myo-inositol 5-phosphate + Orthophosphate (R10928, EC 3.1.3.95). Catalysed by myotubularin-related protein 1/2: mtm (125948107); myotubularin-related protein 3/4: 125949700; myotubularin-related protein 14: EDTP (125960042).
1-Phosphatidyl-D-myo-inositol 4,5-bisphosphate => Phosphatidylinositol-3,4,5-trisphosphate. ATP + 1-Phosphatidyl-D-myo-inositol 4,5-bisphosphate <=> ADP + Phosphatidylinositol-3,4,5-trisphosphate (R04545, EC 2.7.1.153). Catalysed by phosphatidylinositol-4,5-bisphosphate 3-kinase catalytic subunit alpha/beta/delta: Pi3K92E (125953404).
Phosphatidylinositol-3,4,5-trisphosphate => 1-Phosphatidyl-1D-myo-inositol 3,4-bisphosphate. Phosphatidylinositol-3,4,5-trisphosphate + H2O <=> 1-Phosphatidyl-1D-myo-inositol 3,4-bisphosphate + Orthophosphate (R09827, EC 3.1.3.36). Catalysed by inositol polyphosphate 5-phosphatase INPP5B/F: Ocrl; inositol polyphosphate 5-phosphatase INPP5E: INPP5E; synaptojanin: Synj.
1-Phosphatidyl-1D-myo-inositol 3,5-bisphosphate => 1-Phosphatidyl-1D-myo-inositol 3-phosphate. 1-Phosphatidyl-1D-myo-inositol 3,5-bisphosphate + H2O <=> 1-Phosphatidyl-1D-myo-inositol 3-phosphate + Orthophosphate (R12124, EC 3.1.3.-). Catalysed by phosphatidylinositol 3,5-bisphosphate 5-phosphatase: FIG4 (125951930).
1-Phosphatidyl-1D-myo-inositol 4-phosphate => 1-Phosphatidyl-D-myo-inositol. 1-Phosphatidyl-1D-myo-inositol 4-phosphate + H2O <=> 1-Phosphatidyl-D-myo-inositol + Orthophosphate (R11680, EC 3.1.3.-). Catalysed by phosphatidylinositol 4-phosphatase: sp3 (125954876).
D-myo-Inositol 1,4,5-trisphosphate => 1D-myo-Inositol 1,4-bisphosphate. D-myo-Inositol 1,4,5-trisphosphate + H2O <=> 1D-myo-Inositol 1,4-bisphosphate + Orthophosphate (R03394, EC 3.1.3.56). Catalysed by inositol polyphosphate 5-phosphatase INPP5J/K: 125953756.
1D-myo-Inositol 1,4-bisphosphate => myo-Inositol 4-phosphate. 1D-myo-Inositol 1,4-bisphosphate + H2O <=> myo-Inositol 4-phosphate + Orthophosphate (R03393, EC 3.1.3.57). Catalysed by inositol polyphosphate 1-phosphatase: Ipp.
Phytic acid => 1-Diphosinositol pentakisphosphate. ATP + Phytic acid <=> ADP + 1-Diphosinositol pentakisphosphate (R05799, EC 2.7.4.24). Catalysed by inositol-hexakisphosphate/diphosphoinositol-pentakisphosphate 1-kinase: l(1)G0196 (125960129).
1-Diphosinositol pentakisphosphate => 1D-myo-Inositol 1,5-bis(diphosphate) 2,3,4,6-tetrakisphosphate. ATP + 1-Diphosinositol pentakisphosphate <=> ADP + 1D-myo-Inositol 1,5-bis(diphosphate) 2,3,4,6-tetrakisphosphate (R10548, EC 2.7.4.21). Catalysed by inositol-hexakisphosphate 5-kinase: Ip6k (125954160).
Phytic acid => 5-PP-InsP5. ATP + Phytic acid <=> ADP + 5-PP-InsP5 (R09087, EC 2.7.4.21). Catalysed by inositol-hexakisphosphate 5-kinase: Ip6k.
5-PP-InsP5 => 1D-myo-Inositol 1,5-bis(diphosphate) 2,3,4,6-tetrakisphosphate. ATP + 5-PP-InsP5 <=> ADP + 1D-myo-Inositol 1,5-bis(diphosphate) 2,3,4,6-tetrakisphosphate (R08964, EC 2.7.4.24). Catalysed by inositol-hexakisphosphate/diphosphoinositol-pentakisphosphate 1-kinase: l(1)G0196.
D-Glucose 6-phosphate <=> 1D-myo-Inositol 3-phosphate (R07324, EC 5.5.1.4). Catalysed by myo-inositol-1-phosphate synthase: Inos (125956797).
